Organism: Methanobrevibacter ruminantium M1, genome GCF_000024185.1 (Euryarchaeota); 10 of 11 orthologous groups of one pathway present.

- PrsA, Phosphoribosylpyrophosphate synthetase (COG0462; EC 2.7.6.1): MRU_RS08170 (WP_012956432.1, 306 aa)
  D-ribose 5-phosphate + ATP = 5-phospho-alpha-D-ribose 1-diphosphate + AMP + H(+)
- HisG, ATP phosphoribosyltransferase (COG0040; EC 2.4.2.17): MRU_RS00050 (WP_012954818.1, 287 aa), MRU_RS05280 (WP_012955851.1, 328 aa)
  1-(5-phospho-beta-D-ribosyl)-ATP + diphosphate = 5-phospho-alpha-D-ribose 1-diphosphate + ATP
- HisI2, Phosphoribosyl-ATP pyrophosphohydrolase (COG0140; EC 3.6.1.31): MRU_RS10205 (WP_048812520.1, 96 aa)
  1-(5-phospho-beta-D-ribosyl)-ATP + H2O = 1-(5-phospho-beta-D-ribosyl)-5'-AMP + diphosphate + H(+)
- HisI1, Phosphoribosyl-AMP cyclohydrolase (COG0139; EC 3.5.4.19): MRU_RS06250 (WP_012956048.1, 137 aa)
  1-(5-phospho-beta-D-ribosyl)-5'-AMP + H2O = 1-(5-phospho-beta-D-ribosyl)-5-[(5-phospho-beta-D-ribosylamino)methylideneamino]imidazole-4-carboxamide
- HisA, Phosphoribosylformimino-5-aminoimidazole carboxamide ribonucleotide (ProFAR) isomerase (COG0106; EC 5.3.1.16): MRU_RS08590 (WP_012956515.1, 246 aa)
  1-(5-phospho-beta-D-ribosyl)-5-[(5-phospho-beta-D-ribosylamino)methylideneamino]imidazole-4-carboxamide = 5-[(5-phospho-1-deoxy-D-ribulos-1-ylimino)methylamino]-1-(5-phospho-beta-D-ribosyl)imidazole-4-carboxamide
- HisF, Imidazole glycerol-phosphate, synthase subunit (COG0107; EC 4.3.2.10): MRU_RS00690 (WP_012954943.1, 277 aa)
  5-[(5-phospho-1-deoxy-D-ribulos-1-ylimino)methylamino]-1-(5-phospho-beta-D-ribosyl)imidazole-4-carboxamide + L-glutamine = D-erythro-1-(imidazol-4-yl)glycerol 3-phosphate + 5-amino-1-(5-phospho-beta-D-ribosyl)imidazole-4-carboxamide + L-glutamate + H(+)
- HisH, Imidazole glycerol-phosphate synthase, glutamine amidotransferase subunit (COG0118; EC 4.3.2.10): MRU_RS00915 (WP_012954990.1, 197 aa)
  5-[(5-phospho-1-deoxy-D-ribulos-1-ylimino)methylamino]-1-(5-phospho-beta-D-ribosyl)imidazole-4-carboxamide + L-glutamine = D-erythro-1-(imidazol-4-yl)glycerol 3-phosphate + 5-amino-1-(5-phospho-beta-D-ribosyl)imidazole-4-carboxamide + L-glutamate + H(+)
- HisB2, Imidazole glycerol-phosphate dehydratase (COG0131; EC 4.2.1.19): MRU_RS10755 (WP_048812537.1, 192 aa)
  D-erythro-1-(imidazol-4-yl)glycerol 3-phosphate = 3-(imidazol-4-yl)-2-oxopropyl phosphate + H2O
- HIS2, Histidinol phosphatase, PHP family (COG1387; EC 3.1.3.15): MRU_RS05075 (WP_265101246.1, 223 aa)
  L-histidinol phosphate + H2O = L-histidinol + phosphate
- HisD, Histidinol dehydrogenase (COG0141; EC 1.1.1.23): MRU_RS05105 (WP_012955816.1, 426 aa)
  L-histidinol + 2 NAD(+) + H2O = L-histidine + 2 NADH + 3 H(+)
Not found in this genome: HisB1/GmhB (COG0241)

Pathway or system: Histidine biosynthesis.
